AGORA2 Parabacteroides distasonis ERR1022415, a genome-scale metabolic model of Parabacteroides distasonis ERR1022415: subsystems with one or two reactions
Reactions are grouped by the subsystem they have in other AGORA2 strains.

Aminobenzoate degradation
1. 4-Nitrophenyl phosphate phosphohydrolase, EC 3.1.3.1, 3.1.3.2, 3.1.3.41
   4-nitrophenyl phosphate(2-) + H2O → H+ + phosphate + 4-Hydroxynitrobenzene, p-Nitrophenol  (cytoplasm)
   Genes: ERR1022415.contigs.RAST.CDS.2901 or ERR1022415.contigs.RAST.CDS.4430 or ERR1022415.contigs.RAST.CDS.1305 or ERR1022415.contigs.RAST.CDS.2899

Butanoate metabolism
1. acetoin dehydrogenase complex, EC 2.3.1.190
   (R)-Acetoin + CoA + NAD+ ⇌ Acetaldehyde + Acetyl-CoA + H+ + NADH  (cytoplasm)
   Genes: ERR1022415.contigs.RAST.CDS.1956 and ERR1022415.contigs.RAST.CDS.1954 and ERR1022415.contigs.RAST.CDS.1953 and ERR1022415.contigs.RAST.CDS.1953

Phosphonate and phosphinate metabolism
1. 2 aminoethylphosphonate pyruvate transaminase, EC 2.6.1.37
   (2-Aminoethyl)phosphonate + Pyruvate → L-alanine + Phosphonoacetaldehyde  (cytoplasm)
   Genes: ERR1022415.contigs.RAST.CDS.1443

Beta-alanine metabolism
1. Aspartate 1-Decarboxylase, EC 4.1.1.11, 4.1.1.15
   L-aspartate + H+ → beta-alanine + CO2  (cytoplasm)
   Genes: ERR1022415.contigs.RAST.CDS.2060

Benzoate degradation
1. 4-carboxymuconolactone decarboxylase, EC 4.1.1.44
   2-Carboxy-2,5-dihydro-5-oxofuran-2-acetate + H+ → 5-Oxo-4,5-dihydrofuran-2-acetate + CO2  (cytoplasm)
   Genes: ERR1022415.contigs.RAST.CDS.914 or ERR1022415.contigs.RAST.CDS.1978 or ERR1022415.contigs.RAST.CDS.1979 or ERR1022415.contigs.RAST.CDS.3452

Nucleotide sugar metabolism
1. Glucose-1-Phosphate Thymidylyltransferase, EC 2.7.7.24
   dTTP + D-Glucose 1-phosphate + H+ → dTDP-glucose(2-) + Diphosphate  (cytoplasm)
   Genes: ERR1022415.contigs.RAST.CDS.1182 or ERR1022415.contigs.RAST.CDS.1919 or ERR1022415.contigs.RAST.CDS.570
2. DTDPglucose 4, 6-Dehydratase, EC 4.2.1.46
   dTDP-glucose(2-) → dTDP-4-dehydro-6-deoxy-alpha-D-glucose(2-) + H2O  (cytoplasm)
   Genes: ERR1022415.contigs.RAST.CDS.219 or ERR1022415.contigs.RAST.CDS.1179 or ERR1022415.contigs.RAST.CDS.1177 or ERR1022415.contigs.RAST.CDS.573

tRNA Charging
1. glutamyl-tRNA reductase, EC 1.2.1.70
   L-Glutamyl-tRNA(Glu) + H+ + NADPH → L-Glutamate 1-semialdehyde + NADP+ + tRNA (Glu)  (cytoplasm)
2. Glutamyl-tRNA synthetase, EC 6.1.1.17
   ATP + L-glutamate + tRNA (Glu) → AMP + L-Glutamyl-tRNA(Glu) + Diphosphate  (cytoplasm)
   Genes: ERR1022415.contigs.RAST.CDS.2783

Tetrahydrobiopterin metabolism
1. GTP Cyclohydrolase I, EC 3.5.4.16
   GTP + H2O → 7,8-dihydroneopterin 3-triphosphate(4-) + Formate + H+  (cytoplasm)
   Genes: ERR1022415.contigs.RAST.CDS.4738
2. 6-Pyruvoyltetrahydropterin Synthase, EC 4.2.3.12
   7,8-dihydroneopterin 3-triphosphate(4-) → 6-pyruvoyl-5,6,7,8-tetrahydropterin + triphosphate(5-)  (cytoplasm)
   Genes: ERR1022415.contigs.RAST.CDS.4063

Nucleotide salvage pathway
1. Guanine Phosphoribosyltransferase, EC 2.4.2.22, 2.4.2.7, 2.4.2.8
   Guanine + 5-Phospho-alpha-D-ribose 1-diphosphate → GMP + Diphosphate  (cytoplasm)
   Genes: ERR1022415.contigs.RAST.CDS.3767
2. Hypoxanthine Phosphoribosyltransferase (Hypoxanthine), EC 2.4.2.8
   Hypoxanthine + 5-Phospho-alpha-D-ribose 1-diphosphate → IMP + Diphosphate  (cytoplasm)
   Genes: ERR1022415.contigs.RAST.CDS.3767

Miscellaneous
1. Carboxylic Acid Dissociation, EC 4.2.1.1
   CO2 + H2O ⇌ H+ + Bicarbonate  (cytoplasm)
   Genes: ERR1022415.contigs.RAST.CDS.2503

Squalene and cholesterol synthesis
1. Isopentenyl-Diphosphate D-Isomerase, EC 5.3.3.2
   Isopentenyl diphosphate ⇌ Dimethylallyl diphosphate  (cytoplasm)
   Genes: ERR1022415.contigs.RAST.CDS.2733

Aminophosphonate metabolism
1. phosphonoacetaldehyde hydrolase, EC 3.11.1.1
   H2O + Phosphonoacetaldehyde → Acetaldehyde + phosphate  (cytoplasm)
   Genes: ERR1022415.contigs.RAST.CDS.1442

Oxidative phosphorylation
1. Inorganic Diphosphatase, EC 3.6.1.1
   H2O + Diphosphate → H+ + 2 phosphate  (cytoplasm)
2. Inorganic Triphosphatase, EC 3.6.1.25
   H2O + triphosphate(5-) → H+ + phosphate + Diphosphate  (cytoplasm)

Others
1. NADPH protein-disulfide oxidoreductase
   NADP+ + Protein dithiol ⇌ H+ + NADPH + Protein disulfide  (cytoplasm)
   Genes: ERR1022415.contigs.RAST.CDS.3246
2. Peptide-methionine thioredoxin-disulfide S-oxidoreductase
   H2O + Peptide-L-methionine + Oxidized thioredoxin ⇌ Peptide-L-methionine (R)-S-oxide + Reduced thioredoxin  (cytoplasm)
   Genes: ERR1022415.contigs.RAST.CDS.909

Lipoate metabolism
1. RE1944, EC 2.3.1.65
   ATP + Lipoate ⇌ lipoyl-AMP(1-) + Diphosphate  (cytoplasm)
   Genes: ERR1022415.contigs.RAST.CDS.1955

Sulfur metabolism
1. Sulfate adenyltransferase, EC 2.7.7.4
   ATP + GTP + H2O + sulfate → 5-adenylyl sulfate(2-) + GDP + phosphate + Diphosphate  (cytoplasm)
   Genes: ERR1022415.contigs.RAST.CDS.2028 and ERR1022415.contigs.RAST.CDS.2027
2. Thioredoxin reductase (EC 1.8.1.9)
   H+ + NADPH + Oxidized thioredoxin ⇌ NADP+ + Reduced thioredoxin  (cytoplasm)
   Genes: ERR1022415.contigs.RAST.CDS.536